Pantothenate and CoA biosynthesis - Corynebacterium pseudopelargi
KEGG pathway cpso00770
Organism: Corynebacterium pseudopelargi (Prokaryotes > Bacteria > Actinomycetota > Corynebacterium)
Projected from a reference pathway through KEGG orthologs, so not all of it need apply to this organism.
Class: Metabolism > Metabolism of cofactors and vitamins

## Coenzyme A biosynthesis, pantothenate => CoA (module M00120, complete in this genome)
Step 1: Pantothenate => D-4'-Phosphopantothenate. ATP + Pantothenate <=> ADP + D-4'-Phosphopantothenate (R03018, EC 2.7.1.33). Catalysed by type I pantothenate kinase: coaA (CPPEL_07465).
Step 2: D-4'-Phosphopantothenate => (R)-4'-Phosphopantothenoyl-L-cysteine. CTP + D-4'-Phosphopantothenate + L-Cysteine <=> CMP + Diphosphate + (R)-4'-Phosphopantothenoyl-L-cysteine (R04231, EC 6.3.2.5). Catalysed by phosphopantothenoylcysteine decarboxylase / phosphopantothenate---cysteine ligase: coaBC (CPPEL_05375).
Step 3: (R)-4'-Phosphopantothenoyl-L-cysteine => Pantetheine 4'-phosphate. (R)-4'-Phosphopantothenoyl-L-cysteine <=> Pantetheine 4'-phosphate + CO2 (R03269, EC 4.1.1.36). Catalysed by phosphopantothenoylcysteine decarboxylase / phosphopantothenate---cysteine ligase: coaBC.
Step 4: Pantetheine 4'-phosphate <=> Dephospho-CoA. ATP + Pantetheine 4'-phosphate <=> Diphosphate + Dephospho-CoA (R03035, EC 2.7.7.3). Catalysed by pantetheine-phosphate adenylyltransferase: coaD (CPPEL_06410).
Step 5: Dephospho-CoA => CoA. ATP + Dephospho-CoA <=> ADP + CoA (R00130, EC 2.7.1.24). Catalysed by dephospho-CoA kinase: coaE (CPPEL_06335).

## Pantothenate biosynthesis, valine/L-aspartate => pantothenate (module M00119, partly present)
Step 1: L-Valine <=> 3-Methyl-2-oxobutanoic acid. L-Valine + 2-Oxoglutarate <=> 3-Methyl-2-oxobutanoic acid + L-Glutamate (R01214, EC 2.6.1.42). Catalysed by branched-chain amino acid aminotransferase: ilvE (CPPEL_03805).
Step 2: 3-Methyl-2-oxobutanoic acid => 2-Dehydropantoate. 5,10-Methylenetetrahydrofolate + 3-Methyl-2-oxobutanoic acid + H2O <=> Tetrahydrofolate + 2-Dehydropantoate (R01226, EC 2.1.2.11). Catalysed by 3-methyl-2-oxobutanoate hydroxymethyltransferase: panB (CPPEL_11090).
Step 3: 2-Dehydropantoate <=> (R)-Pantoate. Reaction R02472. No gene is listed for this step.
Step 4: New starting compound: L-Aspartate => beta-Alanine. L-Aspartate <=> beta-Alanine + CO2 (R00489, EC 4.1.1.11). Catalysed by aspartate 1-decarboxylase: panD (CPPEL_09540).
Step 5: (R)-Pantoate + beta-Alanine => Pantothenate. ATP + (R)-Pantoate + beta-Alanine <=> AMP + Diphosphate + Pantothenate (R02473, EC 6.3.2.1). Catalysed by pantoate--beta-alanine ligase: panC1 (CPPEL_01540), panC2 (CPPEL_11095).

## Further reactions
CoA + Apo-[acyl-carrier protein] => Acyl-carrier protein + Adenosine 3',5'-bisphosphate. CoA + Apo-[acyl-carrier protein] <=> Adenosine 3',5'-bisphosphate + Acyl-carrier protein (R01625, EC 2.7.8.7, 2.7.8.-). Catalysed by holo-[acyl-carrier protein] synthase: acpS (CPPEL_02440); 4'-phosphopantetheinyl transferase: psf-1 (CPPEL_10505).
Pyruvate => (S)-2-Acetolactate. (S)-2-Acetolactate + CO2 <=> 2 Pyruvate (R00226, EC 2.2.1.6). Catalysed by acetolactate synthase I/II/III large subunit: ilvB (CPPEL_06575); acetolactate synthase I/III small subunit: ilvH (CPPEL_06570).
(S)-2-Acetolactate => (R)-2,3-Dihydroxy-3-methylbutanoate. (R)-2,3-Dihydroxy-3-methylbutanoate + NADP+ <=> (S)-2-Acetolactate + NADPH + H+ (R04439, EC 1.1.1.86). Catalysed by ketol-acid reductoisomerase: ilvC (CPPEL_06565).
(R)-2,3-Dihydroxy-3-methylbutanoate => 3-Methyl-2-oxobutanoic acid. (R)-2,3-Dihydroxy-3-methylbutanoate <=> 3-Methyl-2-oxobutanoic acid + H2O (R04441, EC 4.2.1.9). Catalysed by dihydroxy-acid dehydratase: ilvD (CPPEL_06590).
Pantetheine => Pantetheine 4'-phosphate. ATP + Pantetheine <=> ADP + Pantetheine 4'-phosphate (R02971, EC 2.7.1.33). Catalysed by type I pantothenate kinase: coaA.
N-((R)-Pantothenoyl)-L-cysteine => (R)-4'-Phosphopantothenoyl-L-cysteine. ATP + N-((R)-Pantothenoyl)-L-cysteine <=> ADP + (R)-4'-Phosphopantothenoyl-L-cysteine (R04391, EC 2.7.1.33). Catalysed by type I pantothenate kinase: coaA.

## Compounds on the reference map, across all species
CoA; Pyruvate; L-Aspartate; Adenosine 3',5'-bisphosphate; L-Cysteine; beta-Alanine; Uracil; 3-Methyl-2-oxobutanoic acid; L-Valine; Acyl-carrier protein; 5,6-Dihydrouracil; (R)-Pantoate; Spermine; Pantetheine; Pantothenate; Dephospho-CoA; 2-Dehydropantoate; (R)-4-Dehydropantoate; (R)-3,3-Dimethylmalate; Pantetheine 4'-phosphate; 3-Ureidopropionate; D-4'-Phosphopantothenate; Apo-[acyl-carrier protein]; N-((R)-Pantothenoyl)-L-cysteine; (R)-2,3-Dihydroxy-3-methylbutanoate; (R)-4'-Phosphopantothenoyl-L-cysteine; 3-Aminopropanal; Pantothenol; (S)-2-Acetolactate; (R)-4-Phosphopantoate

## Modules complete in this genome
Valine/isoleucine biosynthesis, pyruvate => valine / 2-oxobutanoate => isoleucine (M00019)
Coenzyme A biosynthesis, pantothenate => CoA (M00120)

## Related pathways
Glycolysis / Gluconeogenesis; Pyrimidine metabolism; Alanine, aspartate and glutamate metabolism; Cysteine and methionine metabolism; Arginine and proline metabolism; beta-Alanine metabolism; Propanoate metabolism
